MapMan bin: Secondary metabolism
Species: Citrus clementina
Database: MapMan bin assignment (PLAZA 5.0)
Identifier: 9
Child terms with annotated genes: Secondary metabolism > terpenoids (92); Secondary metabolism > phenolics (58); Secondary metabolism > betaines (2)

Secondary metabolism > terpenoids (92):
Ciclev10002259m.g, Ciclev10003969m.g, Ciclev10007114m.g, Ciclev10010705m.g, Ciclev10018272m.g, Ciclev10020004m.g, Ciclev10031967m.g, Ciclev10032410m.g, Ciclev10033368m.g, Ciclev10033377m.g, Ciclev10033766m.g, Ciclev10033930m.g, LOC18031578, LOC18031713, LOC18032353, LOC18033168, LOC18033207, LOC18033694, LOC18033729, LOC18033838, LOC18033947, LOC18034001, LOC18034103, LOC18034296, LOC18034336,
LOC18034359, LOC18034663, LOC18034834, LOC18034858, LOC18034962, LOC18035222, LOC18036737, LOC18036921, LOC18036983, LOC18037100, LOC18037230, LOC18038036, LOC18038224, LOC18038313, LOC18038441, LOC18038657, LOC18039008, LOC18039077, LOC18039078, LOC18039079, LOC18039146, LOC18039250, LOC18039410, LOC18041083, LOC18042055,
LOC18042186, LOC18042386, LOC18042650, LOC18042678, LOC18043141, LOC18043190, LOC18043465, LOC18043784, LOC18043785, LOC18044057, LOC18045100, LOC18045231, LOC18045630, LOC18045727, LOC18046078, LOC18046435, LOC18047371, LOC18048146, LOC18048988, LOC18049272, LOC18051169, LOC18051185, LOC18051300, LOC18051485, LOC18051778,
LOC18051781, LOC18051782, LOC18051922, LOC18052224, LOC18053103, LOC18053323, LOC18053589, LOC18053646, LOC18054945, LOC18055345, LOC18055461, LOC18055926, LOC18055927, LOC18055931, LOC18055932, LOC18055933, LOC18055934

Secondary metabolism > phenolics (58):
Ciclev10023305m.g, Ciclev10033441m.g, LOC18032615, LOC18033130, LOC18033836, LOC18034011, LOC18034320, LOC18034761, LOC18034906, LOC18034996, LOC18035159, LOC18035209, LOC18036308, LOC18036490, LOC18036905, LOC18037475, LOC18037523, LOC18037588, LOC18038722, LOC18038827, LOC18039341, LOC18040645, LOC18041607, LOC18042205, LOC18042511,
LOC18042712, LOC18042808, LOC18042812, LOC18043353, LOC18043493, LOC18043571, LOC18044273, LOC18044274, LOC18044275, LOC18044278, LOC18044360, LOC18045048, LOC18045747, LOC18047155, LOC18047244, LOC18047636, LOC18048151, LOC18048154, LOC18049696, LOC18050151, LOC18050202, LOC18050323, LOC18050802, LOC18051180, LOC18051777,
LOC18051924, LOC18051925, LOC18052259, LOC18053328, LOC18053349, LOC18054131, LOC18054166, LOC18055179

Secondary metabolism > betaines (2):
LOC18054992, LOC18048698
